Pathway: Porphyrin metabolism - Clavibacter sepedonicus
KEGG pathway cms00860
Organism: Clavibacter sepedonicus (Prokaryotes > Bacteria > Actinomycetota > Clavibacter)
Derived from the reference map by orthology, which does not show that the pathway is active here.
Class: Metabolism > Metabolism of cofactors and vitamins

Heme biosynthesis, plants and bacteria, glutamate => heme (module M00121, partly present):
1) L-Glutamate => L-Glutamyl-tRNA(Glu). tRNA(Glu) + L-Glutamate + ATP <=> L-Glutamyl-tRNA(Glu) + Diphosphate + AMP (R05578, EC 6.1.1.17). Catalysed by glutamyl-tRNA synthetase: gltX (CMS1428).
2) L-Glutamyl-tRNA(Glu) => (S)-4-Amino-5-oxopentanoate. L-Glutamyl-tRNA(Glu) + NADPH + H+ <=> (S)-4-Amino-5-oxopentanoate + tRNA(Glu) + NADP+ (R04109, EC 1.2.1.70). Catalysed by glutamyl-tRNA reductase: hemA (CMS2850).
3) (S)-4-Amino-5-oxopentanoate => 5-Aminolevulinate. 5-Aminolevulinate <=> (S)-4-Amino-5-oxopentanoate (R02272, EC 5.4.3.8). Catalysed by glutamate-1-semialdehyde 2,1-aminomutase: hemL (CMS2838).
4) 5-Aminolevulinate => Porphobilinogen. 2 5-Aminolevulinate <=> Porphobilinogen + 2 H2O (R00036, EC 4.2.1.24). Catalysed by porphobilinogen synthase: hemB (CMS2839).
5) Porphobilinogen => Hydroxymethylbilane. 4 Porphobilinogen + H2O <=> Hydroxymethylbilane + 4 Ammonia (R00084, EC 2.5.1.61). Catalysed by hydroxymethylbilane synthase: hemC (CMS2841).
6) Hydroxymethylbilane => Uroporphyrinogen III. Hydroxymethylbilane <=> Uroporphyrinogen III + H2O (R03165, EC 4.2.1.75). Catalysed by uroporphyrinogen-III synthase: CMS2840.
7) Uroporphyrinogen III => Coproporphyrinogen III. Uroporphyrinogen III <=> Coproporphyrinogen III + 4 CO2 (R03197, EC 4.1.1.37). Catalysed by uroporphyrinogen decarboxylase: hemE (CMS2849).
8) Coproporphyrinogen III => Protoporphyrinogen IX. Reaction R03220 or R06895. No gene is listed for this step.
9) Protoporphyrinogen IX => Protoporphyrin. Protoporphyrinogen IX + 3 Oxygen <=> Protoporphyrin + 3 Hydrogen peroxide (R03222, EC 1.3.3.4). Catalysed by protoporphyrinogen/coproporphyrinogen III oxidase: hemY (CMS2848).
10) Protoporphyrin => Heme. Protoporphyrin + Fe2+ <=> Heme + 2 H+ (R00310, EC 4.98.1.1). Catalysed by protoporphyrin/coproporphyrin ferrochelatase: hemH (CMS2842).

Heme biosynthesis, bacteria, glutamyl-tRNA => coproporphyrin III => heme (module M00926, partly present):
1) L-Glutamyl-tRNA(Glu) => (S)-4-Amino-5-oxopentanoate. Reaction R04109 (hemA), as in step 2 of module M00121.
2) (S)-4-Amino-5-oxopentanoate => 5-Aminolevulinate. Reaction R02272 (hemL), as in step 3 of module M00121.
3) 5-Aminolevulinate => Porphobilinogen. Reaction R00036 (hemB), as in step 4 of module M00121.
4) Porphobilinogen => Hydroxymethylbilane. Reaction R00084 (hemC), as in step 5 of module M00121.
5) Hydroxymethylbilane => Uroporphyrinogen III. Reaction R03165 (CMS2840), as in step 6 of module M00121.
6) Uroporphyrinogen III => Coproporphyrinogen III. Reaction R03197 (hemE), as in step 7 of module M00121.
7) Coproporphyrinogen III => Coproporphyrin III. Coproporphyrinogen III + 3 Oxygen <=> Coproporphyrin III + 3 Hydrogen peroxide (R04178, EC 1.3.3.15). Catalysed by protoporphyrinogen/coproporphyrinogen III oxidase: hemY.
8) Coproporphyrin III => Fe-coproporphyrin III. Fe-coproporphyrin III + 2 H+ <=> Coproporphyrin III + Fe2+ (R11329, EC 4.99.1.9). Catalysed by protoporphyrin/coproporphyrin ferrochelatase: hemH.
9) Fe-coproporphyrin III => Heme. Reaction R11522. No gene is listed for this step.

Further reactions:
* Uroporphyrinogen I => Coproporphyrinogen I. Uroporphyrinogen I <=> Coproporphyrinogen I + 4 CO2 (R04972, EC 4.1.1.37). Catalysed by uroporphyrinogen decarboxylase: hemE.
* Heme => Heme O. Heme + H2O + trans,trans-Farnesyl diphosphate <=> Heme O + Diphosphate (R07411, EC 2.5.1.141). Catalysed by heme o synthase: CMS1977.
* Heme O => Heme A. Heme O + H2O + 2 Acceptor <=> Heme A + 2 Reduced acceptor (R07412, EC 1.17.99.9). Catalysed by heme a synthase: CMS1976.
* Heme => Biliverdin + Fe2+. Heme + 6 Reduced ferredoxin + 3 Oxygen + 6 H+ <=> Biliverdin + Fe2+ + CO + 6 Oxidized ferredoxin + 3 H2O (R11579, EC 1.14.15.20). Catalysed by heme oxygenase (biliverdin-producing, ferredoxin): CMS2835.
